External stimuli response > drought > stomatal closure signalling > calcium sensor (CAS)
Setaria viridis, MapMan bin assignment (PLAZA 5.0)

Identifier: 26.5.1.2
Parent bin: External stimuli response > drought > stomatal closure signalling

Genes assigned to this bin (1):
- LOC117866697 (calcium sensing receptor, chloroplastic)
